Organism: Pararhizobium polonicum. Proteins placed by automatic annotation (unreviewed entries).

Member: phosphatidylglycerol--prolipoprotein diacylglyceryl transferase (EC 2.5.1.145). Genes: lgt (ADU59_22705, A0A1C7NW70)
  L-cysteinyl-[prolipoprotein] + a 1,2-diacyl-sn-glycero-3-phospho-(1'-sn-glycerol) = an S-1,2-diacyl-sn-glyceryl-L-cysteinyl-[prolipoprotein] + sn-glycerol 1-phosphate + H(+) [RHEA:56712]

Pathway: lipoprotein biosynthesis (diacylglyceryl transfer) (protein modification) in Pararhizobium polonicum.
